Pathway: Biosynthesis of siderophore group nonribosomal peptides - Pseudonocardia alni
KEGG pathway palq01053
Organism: Pseudonocardia alni (Prokaryotes > Bacteria > Actinomycetota > Pseudonocardia)
Genes are placed on KEGG's reference pathway by orthology. The organism may not use every step.
Only part of this genome's gene assignments is listed here.
Class: Metabolism > Metabolism of terpenoids and polyketides

## Reactions
  Chorismate <=> Isochorismate (R01717, EC 5.4.4.2). Catalysed by menaquinone-specific isochorismate synthase: PaSha_14450.
